PlantSEED subsystem: Phylloquinone biosynthesis

Organism: Capsella rubella. PlantSEED functional roles with their genes and reactions; genes were assigned by protein similarity to curated Arabidopsis enzymes.

Isochorismate synthase (EC 5.4.4.2)
  genes: Carubv10020059m, Carubv10008717m
  Chorismate <=> Isochorismate
2-succinyl-5-enolpyruvyl-6-hydroxy-3-cyclohexene-1-carboxylic-acid synthase (EC 2.2.1.9)
  genes: Carubv10021453m
  2-Oxoglutarate + H+ + Isochorismate <=> CO2 + 2-Succinyl-5-enolpyruvyl-6-hydroxy-3-cyclohexene-1-carboxylate
2-succinyl-6-hydroxy-2,4-cyclohexadiene-1-carboxylate synthase (EC 4.2.99.20)
  genes: Carubv10021453m
  2-Succinyl-5-enolpyruvyl-6-hydroxy-3-cyclohexene-1-carboxylate => Pyruvate + SHCHC
O-succinylbenzoate synthase (EC 4.2.1.113)
  genes: Carubv10021453m
  SHCHC => H2O + Succinylbenzoate
O-succinylbenzoic acid--CoA ligase (EC 6.2.1.26)
  genes: Carubv10008743m
  ATP + CoA + Succinylbenzoate <=> ADP + Phosphate + Succinylbenzoyl-CoA
Naphthoate synthase (EC 4.1.3.36)
  genes: Carubv10020619m
  H+ + Succinylbenzoyl-CoA => H2O + 1,4-Dihydroxy-2-naphthoyl-CoA
1,4-dihydroxy-2-naphthoyl-CoA hydrolase (EC 3.1.2.28), plant type
  genes: Carubv10010536m, Carubv10028089m
  H2O + 1,4-Dihydroxy-2-naphthoyl-CoA => CoA + H+ + 1-4-Dihydroxy-2-naphthoate
1,4-dihydroxy-2-naphthoate polyprenyltransferase (EC 2.5.1.74)
  genes: Carubv10020546m
  H+ + 1-4-Dihydroxy-2-naphthoate + Phytyl diphosphate => CO2 + PPi + 3-phytyl-1,4-naphtoquinol
2-heptaprenyl-1,4-naphthoquinone methyltransferase MenG of phylloquinone biosynthesis (EC 2.1.1.-)
  genes: Carubv10010043m
  S-Adenosyl-L-methionine + 3-phytyl-1,4-naphtoquinol <=> S-Adenosyl-homocysteine + H+ + Phytonadiol
Geranylgeranyl pyrophosphate synthetase (EC 2.5.1.29)
  genes: Carubv10025339m, Carubv10016413m, Carubv10014047m, Carubv10014070m, Carubv10015876m, Carubv10016271m, Carubv10005063m
  Isopentenyldiphosphate + Farnesyldiphosphate => PPi + Geranylgeranyl diphosphate
Geranylgeranyl diphosphate reductase (EC 1.3.1.83)
  genes: Carubv10020078m
  NADPH + H+ + Tetrahydrogeranylgeranyl diphosphate => NADP + Phytyl diphosphate
  NADPH + H+ + Dihydrogeranylgeranyl diphosphate => NADP + Tetrahydrogeranylgeranyl diphosphate
  NADPH + H+ + Geranylgeranyl diphosphate => NADP + Dihydrogeranylgeranyl diphosphate
  NADPH + H+ + GG-chl a <=> NADP + dihydroGG-chl a
  NADPH + 2 H+ + tetrahydroGG-chl a <=> NADP + Chlorophyll a
  NADPH + H+ + dihydroGG-chl a <=> NADP + tetrahydroGG-chl a

Class: Cofactors

MetaCyc pathways covered: phylloquinol biosynthesis; phytyl diphosphate biosynthesis